One subsystem of EMBL GEMs Glycomyces tenuis DSM 44171, a genome-scale metabolic model of Glycomyces tenuis DSM 44171: 4 reactions and 1 gene.
The model file names no subsystems; reactions are grouped by the subsystem or pathway that their identifiers have in BiGG, VMH, KEGG or MetaCyc, so a group may be only a fragment of its pathway.

- Farnesyl diphosphate + 7 Isopentenyl diphosphate -> 7 Diphosphate + (E,E,E,E,E,E,E,Z,Z) Decaprenyl diphosphate in the cytosol. DCPDPS, no gene assigned.
- Isopentenyl diphosphate + (E,E,E,E,E,E,E,Z,Z) Decaprenyl diphosphate -> Diphosphate + Undecaprenyl diphosphate in the cytosol. UDPDPS2, encoded by WP_026929089.1.
- Farnesyl diphosphate + 7 Isopentenyl diphosphate -> 7 Diphosphate + All trans Decaprenyl diphosphate in the cytosol. Decaprenyl synthase (EC 2.5.1.91), no gene assigned.
- Isopentenyl diphosphate + All trans Decaprenyl diphosphate -> Diphosphate + Undecaprenyl diphosphate in the cytosol. Undecaprenyl-diphosphate synthase, encoded by WP_026929089.1.

Subsystem: Polyprenyl Metabolism